Organism: Rattus norvegicus

Ligands in cell-cell communication lists:
Cdh1 (Cadherin-1): listed by ConnectomeDB2025; inferred from the human pair; PMID 12434297, 7969453, 9233649, 9425167

Receptor: Itgae